One subsystem of EMBL GEMs Marinomonas atlantica Cmf 18 22, a genome-scale metabolic model of Marinomonas atlantica Cmf 18 22: 3 reactions and 2 genes.
The model file names no subsystems; reactions are grouped by the subsystem or pathway that their identifiers have in BiGG, VMH, KEGG or MetaCyc, so a group may be only a fragment of its pathway.

1. Glycerate kinase, EC 2.7.1.31
   ATP + (R)-Glycerate => 3-Phospho-D-glycerate + ADP + H+  (cytosol)
   Genes: WP_067102373.1

2. Glycolate dehydrogenase (NAD), EC 1.1.1.79
   Glyoxylate + H+ + NADH => Glycolate + NAD+  (cytosol)
   Genes: WP_067097626.1

3. Glycolate dehydrogenase (NADP), EC 1.1.1.79
   Glyoxylate + H+ + NADPH => Glycolate + NADP+  (cytosol)
   Genes: WP_067097626.1

Subsystem: Glyoxylate Metabolism